EMBL GEMs Endozoicomonas numazuensis DSM 25634: Glycine and Serine Metabolism
Organism: Endozoicomonas numazuensis DSM 25634
10 reactions and 14 genes.
The model file names no subsystems; reactions are grouped by the subsystem or pathway that their identifiers have in BiGG, VMH, KEGG or MetaCyc, so a group may be only a fragment of its pathway.

1. D-serine dehydrogenase
   Nicotinamide adenine dinucleotide phosphate + D-Serine <-> 2-Aminomalonate semialdehyde + H+ + Nicotinamide adenine dinucleotide phosphate - reduced  (cytosol)
   Genes: WP_034839447.1

2. L-serine dehydrogenase, EC 1.1.1.276
   Nicotinamide adenine dinucleotide phosphate + L-Serine <-> 2-Aminomalonate semialdehyde + H+ + Nicotinamide adenine dinucleotide phosphate - reduced  (cytosol)
   Genes: WP_034835189.1 or WP_034839447.1

3. Glycerate kinase, EC 2.7.1.31
   ATP + (R)-Glycerate -> D-Glycerate 2-phosphate + ADP + H+  (cytosol)
   Genes: WP_034834569.1

4. Phosphoglycerate dehydrogenase, EC 1.1.1.95
   3-Phospho-D-glycerate + Nicotinamide adenine dinucleotide -> 3-Phosphohydroxypyruvate + H+ + Nicotinamide adenine dinucleotide - reduced  (cytosol)
   Genes: WP_034835663.1

5. Phosphoserine transaminase, EC 2.6.1.52
   3-Phosphohydroxypyruvate + L-Glutamate -> 2-Oxoglutarate + O-Phospho-L-serine  (cytosol)
   Genes: WP_051786134.1

6. Phosphoserine phosphatase (L-serine), EC 3.1.3.3
   H2O + O-Phospho-L-serine -> Phosphate + L-Serine  (cytosol)
   Genes: WP_034839577.1 or WP_034840458.1 or WP_034843133.1

7. Glycine hydroxymethyltransferase, reversible, EC 2.1.2.1
   L-Serine + 5,6,7,8-Tetrahydrofolate <-> Glycine + H2O + 5,10-Methylenetetrahydrofolate  (cytosol)
   Genes: WP_034839082.1

8. Glycine C-acetyltransferase, EC 2.3.1.37
   Acetyl-CoA + Glycine <-> L-2-Amino-3-oxobutanoate + Coenzyme A  (cytosol)
   Genes: WP_034834063.1

9. L-serine deaminase, EC 4.3.1.19
   L-Serine -> Ammonium + Pyruvate  (cytosol)
   Genes: WP_034834572.1 or WP_034842338.1 or WP_034842734.1

10. L-threonine dehydrogenase, EC 1.1.1.103
   Nicotinamide adenine dinucleotide + L-Threonine -> L-2-Amino-3-oxobutanoate + H+ + Nicotinamide adenine dinucleotide - reduced  (cytosol)
   Genes: WP_034832615.1

Genes: WP_034839447.1, WP_034839082.1, WP_034834063.1, WP_034834569.1, WP_034835189.1, WP_034835663.1, WP_051786134.1, WP_034839577.1, WP_034840458.1, WP_034843133.1, WP_034834572.1, WP_034842338.1, WP_034842734.1, WP_034832615.1